One subsystem of Gut microbiome atlas model msp_0666, a genome-scale metabolic model of unclassified Coriobacteriia (metagenomic species pangenome msp_0666): 5 reactions.
The model file names no subsystems; reactions are grouped by the subsystem or pathway that their identifiers have in BiGG, VMH, KEGG or MetaCyc, so a group may be only a fragment of its pathway.

1. gamma-Amino-gamma-cyanobutanoate aminohydrolase, EC 3.5.5.1
   NH3 + L-Glutamate -> 2 H2O + H+ + 4-Amino-4-cyanobutanoic acid  (cytosol)

2. amygdalin beta-glucosidase, EC 3.2.1.117
   H2O + (R)-Amygdalin -> D-Glucose + (R)-Prunasin  (cytosol)

3. (R)-Prunasin beta-D-glucohydrolase, EC 3.2.1.118
   H2O + (R)-Prunasin -> D-Glucose + Mandelonitrile  (cytosol)

4. alpha-Aminopropiononitrile aminohydrolase, EC 3.5.5.1
   NH3 + Alanine -> 2 H2O + H+ + alpha-Aminopropiononitrile  (cytosol)

5. nitrilase, EC 3.5.5.1
   NH3 + L-Alanine -> 2 H2O + H+ + alpha-Aminopropiononitrile  (cytosol)

Subsystem: Cyanoamino acid metabolism